One subsystem of AGORA2 Lachnospiraceae nov ERR2230148, a genome-scale metabolic model of Lachnospiraceae nov ERR2230148, version 2.01: 4 reactions and 7 genes.
Reactions are grouped by the subsystem they have in other AGORA2 strains.

1. Acetoacetyl Coenzyme A:Acetate Coa-Transferase, EC 6.2.1.16
   Acetoacetate + ATP + CoA -> Acetoacetyl-CoA + AMP + Diphosphate  (cytoplasm)
   Genes: (ERR2230148.contigs.RAST.CDS.441 or ERR2230148.contigs.RAST.CDS.1352) and unknown gene

2. 2-Oxobutanoate formate lyase, EC 2.3.1.54
   2-Oxobutanoate + CoA -> Formate + Propanoyl-CoA  (cytoplasm)
   Genes: ERR2230148.contigs.RAST.CDS.2477 or ERR2230148.contigs.RAST.CDS.3224 or ERR2230148.contigs.RAST.CDS.2307

3. Phosphate acetyltransferase, EC 2.3.1.8
   phosphate + Propanoyl-CoA -> CoA + Propanoyl phosphate  (cytoplasm)
   Genes: ERR2230148.contigs.RAST.CDS.3082

4. Propionate kinase, EC 2.7.2.1
   ADP + Propanoyl phosphate <-> ATP + Propionate  (cytoplasm)
   Genes: ERR2230148.contigs.RAST.CDS.3081

Genes: ERR2230148.contigs.RAST.CDS.441, ERR2230148.contigs.RAST.CDS.1352, ERR2230148.contigs.RAST.CDS.2477, ERR2230148.contigs.RAST.CDS.3224, ERR2230148.contigs.RAST.CDS.2307, ERR2230148.contigs.RAST.CDS.3081, ERR2230148.contigs.RAST.CDS.3082

Subsystem: Propanoate metabolism